AGORA2 Blautia producta ERR2221380: Tyrosine metabolism
Organism: Blautia producta ERR2221380
3 reactions and 6 genes.

1. prephenate dehydrogenase, EC 1.3.1.12
   NAD+ + Prephenate => 3-(4-hydroxyphenyl)pyruvate + CO2 + NADH  (cytosol)
   Genes: ERR2221380.contigs.RAST.CDS.5369

2. Tyrosine Transaminase, EC 2.6.1.1, 2.6.1.5, 2.6.1.57, 2.6.1.9
   2-Oxoglutarate + L-tyrosine <=> 3-(4-hydroxyphenyl)pyruvate + L-glutamate  (cytosol)
   Genes: (ERR2221380.contigs.RAST.CDS.2533 or ERR2221380.contigs.RAST.CDS.1128 or ERR2221380.contigs.RAST.CDS.3836 or ERR2221380.contigs.RAST.CDS.4869) or ERR2221380.contigs.RAST.CDS.4869 or (unknown gene and ERR2221380.contigs.RAST.CDS.3440)

3. PrephenateNADP+ oxidoreductase(decarboxylating), EC 1.3.1.13
   NADP+ + Prephenate => 3-(4-hydroxyphenyl)pyruvate + CO2 + NADPH  (cytosol)
   Genes: ERR2221380.contigs.RAST.CDS.5369